tRNA charging in Chlorella ohadii
Subsystem of Chlorella Ohadii GEM (fayazsoleymani/c_ohadii_GEM), a genome-scale metabolic model of Chlorella ohadii. It holds 27 reactions and 49 genes.
The model file names no subsystems; reactions are grouped by the subsystem or pathway that their identifiers have in BiGG, VMH, KEGG or MetaCyc, so a group may be only a fragment of its pathway.

reaction | equation | compartment | EC | gene rule | PMID
GLUTAMINE--TRNA-LIGASE-RXN: glutaminyl-tRNA synthetase;glutaminemdashtRNA ligase | GLN-tRNAs + ATP + L-glutamine → AMP + Charged-GLN-tRNAs + diphosphate | cytoplasm | 6.1.1.18 | KAI7843367.1 and KAI7845298.1 | -
ALANINE--TRNA-LIGASE-RXN: alaninemdashtRNA ligase | ALA-tRNAs + L-alanine + ATP → AMP + Charged-ALA-tRNAs + diphosphate | cytoplasm | 6.1.1.7 | KAI7846193.1 | -
VALINE--TRNA-LIGASE-RXN: valinemdashtRNA ligase | ATP + VAL-tRNAs + L-valine → Charged-VAL-tRNAs + AMP + diphosphate | mitochondrion | 6.1.1.9 | KAI7841218.1 and KAI7841219.1 and KAI7844090.1 | -
RXN-9344: fatty acyl reductase;alcohol-forming fatty acyl-CoA reductase;long-chain acyl-CoA reductase | Long-Chain-Acyl-CoAs [endoplasmicReticulum] + 2 H+ [endoplasmicReticulum] + 2 NADPH [endoplasmicReticulum] + 3.52573e-05 prot_KAI7842175.1 [0] → Long-chain-alcohols [endoplasmicReticulum] + 2 NADP+ [endoplasmicReticulum] + coenzyme A [endoplasmicReticulum] | several | 1.2.1.84 | KAI7841576.1 | -
ASPARTATE--TRNA-LIGASE-RXN: aspartyl-tRNAAsp synthetase;aspartatemdashtRNA ligase;aspartyl-tRNA synthetase | ASP-tRNAs + L-aspartate + ATP → AMP + Charged-ASP-tRNAs + diphosphate | cytoplasm | 6.1.1.23, 6.1.1.12 | KAI7835816.1 and KAI7837224.1 | -
RXN-2542: 2-methyl-6-phytyl-1,4-benzoquinone methyltransferase;2-methyl-6-phytyl-1,4-benzoquinol methyltransferase | 2-methyl-6-phytyl-1,4-benzoquinol [chloroplast] + S-adenosyl-L-methionine [chloroplast] + 0.000335334 prot_KAI7844106.1 [0] → 2,3-dimethyl-6-phytyl-1,4-benzoquinol [chloroplast] + S-adenosyl-L-homocysteine [chloroplast] + H+ [chloroplast] | several | 2.1.1.295 | KAI7837904.1 | -
RXN-10823: NAD(P)+-dependent 3-sulfopropanal dehydrogenase | 3-sulfopropanal + H2O + NAD-P-OR-NOP → 3-sulfopropanoate + 2 H+ + NADH-P-OR-NOP | mitochondrion | - | KAI7841070.1 | -
arm_HOMOSERDEHYDROG-RXN: homoserine dehydrogenase_mitochondrion | H+ [mitochondrion] + L-aspartate 4-semialdehyde [mitochondrion] + NADH-P-OR-NOP [mitochondrion] → pmet_HOMOSERDEHYDROG-RXN [0] | several | 1.1.1.3 | KAI7842465.1 or KAI7842466.1 or KAI7836463.1 | -
RXN-20554: N-acyl-1-acyl-2-lysophosphatidylethanolamine phosphodiesterase;N-acyl-1-acyl-lysophosphatidylethanolamine sn-1 acylhydrolase | N-Acyl-2-lyso-PE + H2O → Fatty-Acids + Glycero-3-Phospho-N-Acylethanolamine + H+ | mitochondrion | 3.1.1.4 | KAI7842294.1 | -
CYSTEINE--TRNA-LIGASE-RXN: cysteinemdashtRNA ligase | CYS-tRNAs + L-cysteine + ATP → AMP + Charged-CYS-tRNAs + diphosphate | cytoplasm | 6.1.1.16 | KAI7841268.1 | -
GLUTAMATE-SYNTHASE-NADH-RXN: glutamate synthase;glutamate synthase (NADH-dependent) | L-glutamine [mitochondrion] + H+ [mitochondrion] + NADH [mitochondrion] + 2-oxoglutarate [mitochondrion] + 2.45948e-06 prot_KAI7844483.1 [0] → 2 L-glutamate [mitochondrion] + NAD+ [mitochondrion] | several | 1.4.1.14 | KAI7845826.1 | -
arm_DCDPKIN-RXN: dCDP kinase | dCDP [cytoplasm] + ATP [cytoplasm] → pmet_DCDPKIN-RXN [0] | several | 2.7.4.6 | (KAI7844367.1 and KAI7845218.1 and KAI7845554.1) or KAI7839914.1 or KAI7840054.1 | -
GLUTRNAREDUCT-RXN: glutamyl-tRNA reductase | H+ [chloroplast] + NADPH [chloroplast] + Charged-GLT-tRNAs [chloroplast] + 1.1196e-05 prot_KAI7842681.1 [0] → (S)-4-amino-5-oxopentanoate [chloroplast] + NADP+ [chloroplast] + GLT-tRNAs [chloroplast] | several | 1.2.1.70 | KAI7837057.1 | -
TYROSINE--TRNA-LIGASE-RXN: tyrosinemdashtRNA ligase | ATP + TYR-tRNAs + L-tyrosine → Charged-TYR-tRNAs + AMP + diphosphate | mitochondrion | 6.1.1.1 | KAI7837924.1 or KAI7837925.1 | -
TRYPTOPHAN--TRNA-LIGASE-RXN: tryptophanmdashtRNA ligase | ATP + TRP-tRNAs + L-tryptophan → Charged-TRP-tRNAs + AMP + diphosphate | mitochondrion | 6.1.1.2 | KAI7839020.1 | -
RXN-20268: 3-amino-5-hydroxybenzoate:[streptovaricin PKS] ligase | 3-amino-5-hydroxybenzoate + Polyketide-ACP-Proteins + ATP → Amino-Hydroxybenzoyl-Streptovaricin-PKS + AMP + diphosphate | chloroplast | 6.2.1.74 | KAI7841989.1 | -
ASPARAGINE--TRNA-LIGASE-RXN: asparaginyl-tRNA synthetase;asparaginemdashtRNA ligase | ASN-tRNAs + ATP + L-asparagine → AMP + Charged-ASN-tRNAs + diphosphate | cytoplasm | 6.1.1.22 | KAI7843684.1 | -
RXN0-363: xanthosine nucleosidase | xanthosine + H2O → D-Ribofuranose + xanthine | cytoplasm | 3.2.2.1 | KAI7841493.1 | -
RXN-19676: menaquinone-4 omega-hydroxylase | menaquinone-4 + 3 oxygen + 3 Red-NADPH-Hemoprotein-Reductases → omega-carboxymenaquinone-4 + H+ + 4 H2O + 3 Ox-NADPH-Hemoprotein-Reductases | endoplasmicReticulum | 1.14.14.78 | KAI7837525.1 | -
arm_MALATE-DEH-RXN: malate dehydrogenase;malate dehydrogenase (NAD-linked);malate dehydrogenase (NAD) | (S)-malate [mitochondrion] + NAD+ [mitochondrion] → pmet_MALATE-DEH-RXN [0] | several | 1.1.1.37 | (KAI7836254.1 and KAI7845353.1) or KAI7845195.1 or KAI7836927.1 | -
RXN-19042: pyridinium-3,5-biscarboxylic acid mononucleotide synthase | nicotinate adenine dinucleotide + hydrogencarbonate → pyridin-1-ium-3,5-dicarboxylate mononucleotide + 2 H+ + AMP | thylakoidPlastid | 2.5.1.143 | KAI7840683.1 | -
PHENYLALANINE--TRNA-LIGASE-RXN: phenylalaninemdashtRNA ligase | PHE-tRNAs + ATP + L-phenylalanine → AMP + Charged-PHE-tRNAs + diphosphate | cytoplasm | 6.1.1.20 | KAI7835962.1 and KAI7838314.1 | -
arm_DLACTDEHYDROGNAD-RXN: D-lactate dehydrogenase | NADH [cytoplasm] + H+ [cytoplasm] + pyruvate [cytoplasm] → pmet_DLACTDEHYDROGNAD-RXN [0] | several | 1.1.1.28 | KAI7837215.1 or KAI7837592.1 or KAI7839859.1 | -
MRNA-GUANINE-N7--METHYLTRANSFERASE-RXN: mRNA (guanine-N7)-methyltransferase;guanine-N7 methyltransferase | G5-pppR-mRNAs + S-adenosyl-L-methionine → S-adenosyl-L-homocysteine + m7G5-pppR-mRNAs + H+ | cytoplasm | 2.1.1.56 | KAI7846473.1 | -
RXN0-947: LIPoyl ligase 2;octanoyl transferase_chloroplast | Octanoyl-ACPs + Lipoyl-Protein-L-Lysine → H+ + Acyl-carrier protein + Octanoylated-domains | chloroplast | 2.3.1.181 | KAI7838568.1 or KAI7845646.1 | -
HISTIDINE--TRNA-LIGASE-RXN: histidinemdashtRNA ligase_mitochondrion | ATP + L-histidine + HIS-tRNAs → AMP + diphosphate + Charged-HIS-tRNAs | mitochondrion | 6.1.1.21 | KAI7841786.1 or KAI7844654.1 | -
R00755: R00755_chloroplast | acetaldehyde + thiamine diphosphate → 2-(alpha-Hydroxyethyl)thiamine diphosphate | chloroplast | - | KAI7841502.1 or KAI7842955.1 or KAI7842956.1 or KAI7842957.1 | -